Vesicle trafficking > post-Golgi trafficking > vacuolar protein sorting > lytic vacuole sorting receptor (VSR)
Panicum hallii, MapMan bin assignment (PLAZA 5.0)

Identifier: 22.3.3.1
Parent bin: Vesicle trafficking > post-Golgi trafficking > vacuolar protein sorting

Genes assigned to this bin (7):
- Pahal.2G489100
- Pahal.3G008200
- Pahal.4G053400
- Pahal.7G287900
- Pahal.8G009000
- Pahal.9G315300
- Pahal.9G476000
